# Protein modification > phosphorylation > CK protein kinase superfamily > protein kinase (MLK)

Organism: Hordeum vulgare
Source: MapMan bin assignment (PLAZA 5.0)

Genes assigned to this bin (7):
Horvu_MOREX_1H01G194700 Horvu_MOREX_3H01G175300 Horvu_MOREX_3H01G424800 Horvu_MOREX_3H01G456200 Horvu_MOREX_5H01G000500 Horvu_MOREX_5H01G614500 Horvu_MOREX_5H01G614800

Identifier: 18.4.4.2
Parent bin: Protein modification > phosphorylation > CK protein kinase superfamily
